AGORA2 Campylobacter hominis ATCC BAA 381: Reactions with no subsystem
Organism: Campylobacter hominis ATCC BAA 381
22 reactions and 7 genes.

reaction | equation | compartment | EC | gene rule | PMID
ATP synthase (four protons for one ATP), periplasmatic | ADP [cytosol] + 4 H+ [periplasm] + phosphate [cytosol] → ATP [cytosol] + H2O [cytosol] + 3 H+ [cytosol] | several | - | - | -
cytochrome oxidase bd (ubiquinol-8: 2 protons), periplasmatic | 2 H+ [cytosol] + 0.5 O2 [cytosol] + Ubiquinol-8 [cytosol] → H2O [cytosol] + 2 H+ [periplasm] + Ubiquinone-8 [cytosol] | several | - | - | -
hydrogenase (ubiquinone-8: 2 protons), periplasmatic | Hydrogen [cytosol] + 2 H+ [cytosol] + Ubiquinone-8 [cytosol] → 2 H+ [periplasm] + Ubiquinol-8 [cytosol] | several | - | - | -
NADH dehydrogenase (ubiquinone-8 ) | H+ + NADH + Ubiquinone-8 → NAD+ + Ubiquinol-8 | cytosol | 1.6.5.3 | 6666666.58932.peg.1597 | -
NADH dehydrogenase (ubiquinone-8 & 3.5 protons), periplasmatic | 4.5 H+ [cytosol] + NADH [cytosol] + Ubiquinone-8 [cytosol] → 3.5 H+ [periplasm] + NAD+ [cytosol] + Ubiquinol-8 [cytosol] | several | - | - | -
Respiratory nitrate reductase, periplasmic (Ubiquinol), periplasmatic | Nitrate [periplasm] + Ubiquinol-8 [cytosol] → H2O [periplasm] + Nitrite [periplasm] + Ubiquinone-8 [cytosol] | several | - | - | -
Ammonia-forming cytochrome c nitrite reductase, periplasmic (Menaquinol), periplasmatic | 2 H+ [periplasm] + 3 Menaquinol 8 [cytosol] + Nitrite [periplasm] → 2 H2O [periplasm] + 3 Menaquinone 8 [cytosol] + Ammonium [periplasm] | several | - | - | -
Hydrogenase (menaquinone8: 2 protons), periplasmatic | Hydrogen [cytosol] + 2 H+ [cytosol] + Menaquinone 8 [cytosol] → 2 H+ [periplasm] + Menaquinol 8 [cytosol] | several | - | - | -
Cytochrome oxidase, proton pump (Menaquinol), periplasmatic | 4 H+ [cytosol] + Menaquinol 8 [cytosol] + 0.5 O2 [cytosol] → H2O [cytosol] + 4 H+ [periplasm] + Menaquinone 8 [cytosol] | several | - | - | -
NADH dehydrogenase (menaquinone-8 & 0 protons) | H+ + Menaquinone 8 + NADH → Menaquinol 8 + NAD+ | cytosol | 1.6.5.3 | 6666666.58932.peg.1597 | -
cytochrome oxidase bd (menaquinol-8: 2 protons), periplasmatic | 2 H+ [cytosol] + Menaquinol 8 [cytosol] + 0.5 O2 [cytosol] → H2O [cytosol] + 2 H+ [periplasm] + Menaquinone 8 [cytosol] | several | - | - | -
biomass345 | 0.0030965 10-Formyltetrahydrofolate + 0.0030965 2-Demethylmenaquinone 8 + 0.0030965 5-Methyltetrahydrofolate + 0.0030965 acyl carrier protein + 0.025011 Peptidoglycan polymer (n subunits) + 0.0030965 Adenosylcobalamin + 0.42793 L-alanine + 0.0030965 S-Adenosyl-L-methionine + 0.2467 L-arginine + 0.20083 L-asparagine + 0.20083 L-aspartate + 40.1102 ATP + 0.0030965 calcium(2+) + 0.0030965 Chloride + 0.010648 cardiolipin (tetraoctadecanoyl, n-C18:0) + 0.010648 cardiolipin (14-methyl-hexadecanoyl, anteiso-C17) + 0.010648 cardiolipin (15-methyl-hexadecanoyl, iso-C17) + 0.0030965 CoA + 0.0030965 Co2+ + 0.025011 core oligosaccharide lipid A + 0.084104 CTP + 0.0030965 Cu2+ + 0.076146 L-cysteine + 0.016021 dATP + 0.016021 dCTP + 0.016021 dGTP + DNA replication + 0.02504 dTDP-L-rhamnose + 0.016021 dTTP + 0.0030965 FAD + 0.0030965 Fe2+ + 0.0030965 Fe3+ + 0.21909 L-glutamine + 0.21909 L-glutamate + 0.50987 Glycine + 0.0030965 Reduced glutathione + 0.13541 GTP + 35.5403 H2O + 0.079264 L-histidine + 0.2418 L-isoleucine + 0.0030965 potassium + 0.02504 KDO(2)-lipid IV(A) with laurate + 0.37539 L-leucine + 0.28544 L-lysine + 0.1278 L-methionine + 0.0030965 magnesium + 0.0030965 Mn2+ + 0.0030965 Menaquinone 8 + 0.0030965 NAD+ + 0.0030965 NADP+ + 0.010648 phosphatidylethanolamine (dioctadecanoyl, n-C18:0) + 0.010648 Phosphatidylethanolamine (14-methyl-hexadecanoyl, anteiso-C17) + 0.010648 Phosphatidylethanolamine (15-methyl-hexadecanoyl, iso-C17) + 0.010648 Phosphatidylglycerol (dioctadecanoyl, n-C18:0) + 0.010648 Phosphatidylglycerol (14-methyl-hexadecanoyl, anteiso-C17) + 0.010648 Phosphatidylglycerol (15-methyl-hexadecanoyl, iso-C17) + 0.15452 L-phenylalanine + 0.0030965 Protoheme + 0.18435 L-proline + Protein biosynthesis + 0.0030965 Putrescine + 0.0030965 Pyridoxal 5-phosphate + 0.0030965 Ubiquinone-8 + 0.0030965 Riboflavin + RNA transcription + 0.17946 L-serine + 0.0030965 Siroheme + 0.0030965 sulfate + 0.0030965 Spermidine + 0.0030965 5,6,7,8-Tetrahydrofolate + 0.0030965 Thiamine diphosphate + 0.21107 L-threonine + 0.047202 L-tryptophan + 0.12068 L-tyrosine + 0.025011 Undecaprenyl diphosphate + 0.090832 UTP + 0.35223 L-valine + 0.0030965 Zinc → 0.025011 Peptidoglycan polymer (n-1 subunits) + 40 ADP + 0.0030965 apoprotein + Produced biomass + 0.0030965 Cobinamide + 0.0030965 5,6-Dimethylbenzimidazole + 40 H+ + 39.9969 phosphate + 0.4846 Diphosphate | cytosol | - | - | -
Dimethyl sulfoxide reductase (Menaquinol), periplasmatic | Dimethyl sulfoxide [periplasm] + Menaquinol 8 [cytosol] → Dimethyl sulfide [periplasm] + H2O [periplasm] + Menaquinone 8 [cytosol] | several | - | - | -
Respiratory nitrate reductase, periplasmic (Menaquinol), periplasmatic | Menaquinol 8 [cytosol] + Nitrate [periplasm] → H2O [periplasm] + Menaquinone 8 [cytosol] + Nitrite [periplasm] | several | - | - | -
Ammonia-forming cytochrome c nitrite reductase, periplasmic (Ubiquinol), periplasmatic | 2 H+ [periplasm] + Nitrite [periplasm] + 3 Ubiquinol-8 [cytosol] → 2 H2O [periplasm] + Ammonium [periplasm] + 3 Ubiquinone-8 [cytosol] | several | - | - | -
Trimethylamine N-oxide reductase menaquinol 8 (extracellular) irreversible, periplasmatic | H+ [periplasm] + Menaquinol 8 [cytosol] + Trimethylamine N-oxide [periplasm] → H2O [periplasm] + Menaquinone 8 [cytosol] + trimethylamine [periplasm] | several | - | - | -
Trimethylamine N-oxide reductase demethylmenaquinol 8 (extracellular), periplasmatic | 2-Demethylmenaquinol 8 [cytosol] + H+ [periplasm] + Trimethylamine N-oxide [periplasm] ⇌ 2-Demethylmenaquinone 8 [cytosol] + H2O [periplasm] + trimethylamine [periplasm] | several | - | - | -
Hydrogenase (Demethylmenaquinone-8: 2 protons) | 2-Demethylmenaquinone 8 + Hydrogen → 2-Demethylmenaquinol 8 | cytosol | 1.12.99.6 | 6666666.58932.peg.857 | -
Dimethyl sulfoxide reductase (2-demethylmenaquinone), periplasmatic | 2-Demethylmenaquinol 8 [cytosol] + Dimethyl sulfoxide [periplasm] → 2-Demethylmenaquinone 8 [cytosol] + Dimethyl sulfide [periplasm] + H2O [periplasm] | several | - | - | -
NADH dehydrogenase (demethylmenaquinone-8 & 0 protons) | 2-Demethylmenaquinone 8 + H+ + NADH → 2-Demethylmenaquinol 8 + NAD+ | cytosol | 1.6.5.3 | 6666666.58932.peg.1597 | -
cytochrome-c oxidase (2 protons) | 2 Ferrocytochrome C + 2 H+ + 0.5 O2 → 2 Ferricytochrome c + H2O | cytosol | 1.9.3.1 | 6666666.58932.peg.1388 or 6666666.58932.peg.1390 or 6666666.58932.peg.1389 or 6666666.58932.peg.1391 | -
Cytochrome c nitrite reductase | 6 Ferricytochrome c + 2 H2O + Ammonium ⇌ 6 Ferrocytochrome C + 8 H+ + Nitrite | cytosol | 1.7.2.2 | 6666666.58932.peg.131 | -

Genes: 6666666.58932.peg.1388, 6666666.58932.peg.1390, 6666666.58932.peg.1389, 6666666.58932.peg.1391, 6666666.58932.peg.857, 6666666.58932.peg.1597, 6666666.58932.peg.131